# Protein modification > targeting peptide maturation > mitochondrion

Organism: Secale cereale
Source: MapMan bin assignment (PLAZA 5.0)

Protein modification > targeting peptide maturation > mitochondrion > IMP inner mitochondrial membrane signal peptidase heterodimer (4):
GWHGASIY023813 GWHGASIY027220 GWHGASIY027222 GWHGASIY037409

Protein modification > targeting peptide maturation > mitochondrion > MPP mitochondrial signal peptidase heterodimer (6):
- GWHGASIY035258
- GWHGASIY015846
- GWHGASIY038121
- GWHGASIY004746
- GWHGASIY015562
- GWHGASIY013654

Protein modification > targeting peptide maturation > mitochondrion > preprotein processing peptidase (ICP55) (3):
GWHGASIY031805, GWHGASIY001156, GWHGASIY024862

Protein modification > targeting peptide maturation > mitochondrion > mitochondrial intermediate peptidase (OCT1/MIP) (1):
GWHGASIY041157

Protein modification > targeting peptide maturation > mitochondrion > preprotein processing peptidase (ATP23) (2):
GWHGASIY009342, GWHGASIY009343

Protein modification > targeting peptide maturation > mitochondrion > targeting peptid degrading peptidase (PreP) (1):
- GWHGASIY033205

Identifier: 18.11.2
Parent bin: Protein modification > targeting peptide maturation
Child terms with annotated genes: Protein modification > targeting peptide maturation > mitochondrion > IMP inner mitochondrial membrane signal peptidase heterodimer (4); Protein modification > targeting peptide maturation > mitochondrion > MPP mitochondrial signal peptidase heterodimer (6); Protein modification > targeting peptide maturation > mitochondrion > preprotein processing peptidase (ICP55) (3); Protein modification > targeting peptide maturation > mitochondrion > mitochondrial intermediate peptidase (OCT1/MIP) (1); Protein modification > targeting peptide maturation > mitochondrion > preprotein processing peptidase (ATP23) (2); Protein modification > targeting peptide maturation > mitochondrion > targeting peptid degrading peptidase (PreP) (1)
